L-arginine biosynthesis in Larkinella punicea

Class: Amino-acid biosynthesis. Proteins placed by automatic annotation (unreviewed entries).

Sub-pathway: N(2)-acetyl-L-ornithine from L-glutamate
Step 2 of 4: acetylglutamate kinase (EC 2.7.2.8). Genes: argB (DUE52_28175, A0A368JFB9)
  N-acetyl-L-glutamate + ATP = N-acetyl-L-glutamyl 5-phosphate + ADP [RHEA:14629]
Step 3 of 4: N-acetyl-gamma-glutamyl-phosphate reductase (EC 1.2.1.38). Genes: argC (DUE52_07375, A0A368JRC3)
  N-acetyl-L-glutamate 5-semialdehyde + phosphate + NADP(+) = N-acetyl-L-glutamyl 5-phosphate + NADPH + H(+) [RHEA:21588]

Sub-pathway: carbamoyl phosphate from bicarbonate
Step 1 of 1: carbamoyl-phosphate synthase (glutamine-hydrolyzing) (EC 6.3.5.5). Genes: carA (DUE52_12555, A0A368JNE7)
  hydrogencarbonate + L-glutamine + 2 ATP + H2O = carbamoyl phosphate + L-glutamate + 2 ADP + phosphate + 2 H(+) [RHEA:18633]
  L-glutamine + H2O = L-glutamate + NH4(+) [RHEA:15889]

Sub-pathway: L-arginine from L-ornithine and carbamoyl phosphate
Step 3 of 3: argininosuccinate lyase (EC 4.3.2.1). Genes: argH (DUE52_16880, A0A368JLU5)
  2-(N(omega)-L-arginino)succinate = fumarate + L-arginine [RHEA:24020]

Not placed at a step:
Member: N-succinylornithine carbamoyltransferase (EC 2.1.3.11). Genes: argF' (DUE52_28180, A0A368JI55)
  N(2)-succinyl-L-ornithine + carbamoyl phosphate = N(2)-succinyl-L-citrulline + phosphate + H(+) [RHEA:25884]
Other members. Genes: DUE52_07365 (A0A368JT92)
